# Polyketide sugar unit biosynthesis - Streptomyces reticuli
KEGG pathway srw00523
Organism: Streptomyces reticuli (Prokaryotes > Bacteria > Actinomycetota > Streptomyces)
Genes are placed on KEGG's reference pathway by orthology. The organism may not use every step.
Class: Metabolism > Metabolism of terpenoids and polyketides

[dTDP-L-olivose biosynthesis (module M00801, partly present)]
1) dTDP-4-oxo-6-deoxy-D-glucose => dTDP-3,4-dioxo-2,6-dideoxy-D-glucose. dTDP-4-oxo-6-deoxy-D-glucose <=> dTDP-3,4-dioxo-2,6-dideoxy-D-glucose + H2O (R05518, EC 4.2.1.159). Catalysed by dTDP-4-dehydro-6-deoxy-alpha-D-glucopyranose 2,3-dehydratase: TUE45_01318.
2) dTDP-3,4-dioxo-2,6-dideoxy-D-glucose => dTDP-4-oxo-2,6-dideoxy-D-glucose. dTDP-3,4-dioxo-2,6-dideoxy-D-glucose + NADPH + H+ <=> dTDP-4-oxo-2,6-dideoxy-D-glucose + NADP+ (R05526, EC 1.1.1.384). Catalysed by dTDP-3,4-didehydro-2,6-dideoxy-alpha-D-glucose 3-reductase: gfo_2 (TUE45_01311).
3) dTDP-4-oxo-2,6-dideoxy-D-glucose => dTDP-4-oxo-2,6-dideoxy-L-mannose. Reaction R08597. No gene is listed for this step.
4) dTDP-4-oxo-2,6-dideoxy-L-mannose => dTDP-L-olivose. Reaction R06434. No gene is listed for this step.

[dTDP-L-Rha biosynthesis, Glc-1P => dTDP-L-Rha (module M00793, partly present)]
1) D-Glucose 1-phosphate => dTDP-glucose. dTTP + D-Glucose 1-phosphate <=> Diphosphate + dTDP-glucose (R02328, EC 2.7.7.24). Catalysed by glucose-1-phosphate thymidylyltransferase: rmlA1 (TUE45_01291).
2) dTDP-glucose => dTDP-4-oxo-6-deoxy-D-glucose. dTDP-glucose <=> dTDP-4-oxo-6-deoxy-D-glucose + H2O (R06513, EC 4.2.1.46). Catalysed by dTDP-glucose 4,6-dehydratase: rfbB (TUE45_01029), strE (TUE45_01322).
3) dTDP-4-oxo-6-deoxy-D-glucose => dTDP-4-dehydro-beta-L-rhamnose. Reaction R06514. No gene is listed for this step.
4) dTDP-4-dehydro-beta-L-rhamnose => dTDP-L-rhamnose. Reaction R02777. No gene is listed for this step.

[Further reactions]
- dTDP-3-methyl-4-oxo-2,6-dideoxy-D-glucose <=> dTDP-3-methyl-4-oxo-2,6-dideoxy-L-allose (R08934, EC 5.1.3.-). Catalysed by NDP-hexose 5-epimerase: gerF (TUE45_01314).
- dTDP-6-deoxy-beta-L-talose <=> dTDP-L-rhamnose (R10279, EC 5.1.3.25). Catalysed by dTDP-L-rhamnose 4-epimerase: wbiB (TUE45_00224).
